MapMan bin: Cell cycle organisation > organellar DNA replication > type-Ia DNA topoisomerase
Species: Pisum sativum
Database: MapMan bin assignment (PLAZA 5.0)
Identifier: 13.5.4
Parent bin: Cell cycle organisation > organellar DNA replication

Genes assigned to this bin (2):
- Psat6g033360
- Psat6g033400
